Clusters of the STRING functional association network
Organism: Citrus sinensis

Mixed, incl. Protein of unknown function (DUF1644), and Histidine metabolic process: A0A067D116, A0A067DCQ3, A0A067DQ22, A0A067F1K6, A0A067FRS5
Mixed, incl. Tumour suppressing sub-chromosomal transferable candidate 4, and Nuclear migration along microfilament: A0A067D1H0, A0A067DNN9, A0A067DX48, A0A067E797, A0A067E8I7, A0A067G9A5, A0A067GT08
Mixed, incl. Protein LOW PSII ACCUMULATION 3, and Vacuolar proton-transporting V-type ATPase complex assembly: A0A067D7A7, A0A067DGK0, A0A067DMN7, A0A067DVG9, A0A067EGX3, A0A067FX76
Mixed, incl. Domain of unknown function DUF629, and Glycosyl transferases group 1: A0A067DQL6, A0A067E2S4, A0A067FLL2, A0A067G8V3, A0A067GFG3
Mixed, incl. Synaptotagmin, plant, and UvrB/uvrC motif: A0A067D556, A0A067EME2, A0A067F6Q0, A0A067GA69, A0A067GDL2, A0A067H0F5, A0A067H160
Type II CAAX prenyl endopeptidase Rce1-like, and Twinkle-like protein: A0A067D717, A0A067EZE8, A0A067FMW6, A0A067GG06, A0A067GQT4
Deubiquitinating enzyme MINDY-3/4, and Protein ENHANCED DISEASE RESISTANCE 2-like: A0A067DPE2, A0A067E0E2, A0A067E4Q4, A0A067ERE3, A0A067GYI0
Mixed, incl. Response to gamma radiation, and Response to freezing: A0A067DWI3, A0A067E3H4, A0A067ER48, A0A067EUN9, A0A067EYK2, A0A067F1Y3, A0A067F2R7, A0A067FN37, A0A067FRV2, A0A067GBH1, A0A067GKV2
Mixed, incl. Protein of unknown function (DUF4050), and Phytochelatin synthase: A0A067EYK2, A0A067F2R7, A0A067FN37, A0A067GBH1, A0A067GKV2
Mostly uncharacterized, incl. Protein unc-13 homologue, and DDT domain: A0A067D3P5, A0A067DA96, A0A067DDP5, A0A067DF74, A0A067DNL2, A0A067E5Q5, A0A067E5Z9, A0A067E6S6, A0A067E9B9, A0A067EA80, A0A067EGJ9, A0A067EHC9, A0A067EIJ0, A0A067EIU4, A0A067EM59, A0A067EP85, A0A067EPG4, A0A067ERV0, A0A067ESX5, A0A067EUJ8, A0A067EUS3, A0A067EV50, A0A067EYA4, A0A067F1W6, A0A067F5S7, A0A067F6N3, A0A067FCQ6, A0A067FGR3, A0A067FJ84, A0A067FY08, A0A067G174, A0A067G185, A0A067G6T3, A0A067G9Y7, A0A067GAW0, A0A067GDD9, A0A067GIR5, A0A067GM55, A0A067GNA0, A0A067GS57, A0A067GTM6, A0A067GX32, A0A067H2U7, A0A067H600, A0A067H8V0
Mostly uncharacterized, incl. Protein unc-13 homologue, and DDT domain: A0A067D3P5, A0A067DA96, A0A067DDP5, A0A067DF74, A0A067E5Q5, A0A067E5Z9, A0A067E6S6, A0A067E9B9, A0A067EA80, A0A067EGJ9, A0A067EHC9, A0A067EIJ0, A0A067EIU4, A0A067EM59, A0A067ERV0, A0A067EUJ8, A0A067EUS3, A0A067EYA4, A0A067F5S7, A0A067FCQ6, A0A067FGR3, A0A067FJ84, A0A067FY08, A0A067G174, A0A067G185, A0A067G6T3, A0A067G9Y7, A0A067GAW0, A0A067GDD9, A0A067GIR5, A0A067GM55, A0A067GNA0, A0A067GS57, A0A067GTM6, A0A067GX32, A0A067H2U7, A0A067H600, A0A067H8V0
Mostly uncharacterized, incl. DDT domain, and Cell cycle and apoptosis regulator protein: A0A067D3P5, A0A067DA96, A0A067DDP5, A0A067DF74, A0A067E5Q5, A0A067E5Z9, A0A067E6S6, A0A067E9B9, A0A067EA80, A0A067EGJ9, A0A067EHC9, A0A067EIJ0, A0A067EM59, A0A067ERV0, A0A067EUJ8, A0A067FCQ6, A0A067FGR3, A0A067G174, A0A067G185, A0A067G6T3, A0A067G9Y7, A0A067GAW0, A0A067GDD9, A0A067GIR5, A0A067GM55, A0A067GNA0, A0A067GS57, A0A067GTM6, A0A067GX32, A0A067H2U7, A0A067H600, A0A067H8V0
Mixed, incl. WSTF, HB1, Itc1p, MBD9 motif 1, and Cell cycle and apoptosis regulator protein: A0A067D3P5, A0A067DDP5, A0A067DF74, A0A067E5Q5, A0A067E5Z9, A0A067E9B9, A0A067EA80, A0A067EGJ9, A0A067EIJ0, A0A067EM59, A0A067ERV0, A0A067FCQ6, A0A067FGR3, A0A067G185, A0A067G6T3, A0A067G9Y7, A0A067GIR5, A0A067GM55, A0A067GS57, A0A067GTM6, A0A067H600, A0A067H8V0
Mixed, incl. WSTF, HB1, Itc1p, MBD9 motif 1, and Ribosome 60S biogenesis N-terminal: A0A067D3P5, A0A067DDP5, A0A067E5Q5, A0A067E5Z9, A0A067EGJ9, A0A067EIJ0, A0A067EM59, A0A067ERV0, A0A067FCQ6, A0A067FGR3, A0A067G185, A0A067G9Y7, A0A067GIR5, A0A067GM55, A0A067GS57, A0A067H8V0
Mostly uncharacterized, incl. Ribosome 60S biogenesis N-terminal, and DDT domain: A0A067D3P5, A0A067E5Q5, A0A067E5Z9, A0A067EM59, A0A067ERV0, A0A067FCQ6, A0A067FGR3, A0A067G185, A0A067G9Y7, A0A067GIR5, A0A067GM55
Mixed, incl. Preprophase band, and ABC-type xenobiotic transporter activity: A0A067E5Z9, A0A067EM59, A0A067ERV0, A0A067G185, A0A067GIR5
Mixed, incl. GPAT, N-terminal domain superfamily, and Domain in different transcription and chromosome remodeling factors: A0A067E6S6, A0A067EHC9, A0A067G174, A0A067GDD9, A0A067H2U7
Mixed, incl. Protein retention in Golgi apparatus, and Domain of Unknown Function (DUF908): A0A067DNL2, A0A067EP85, A0A067EPG4, A0A067ESX5, A0A067EV50, A0A067F1W6, A0A067F6N3
Mixed, incl. Protein SWEETIE, and Vacuolar protein sorting-associated protein 13: A0A067D0E9, A0A067D5F0, A0A067EQC5, A0A067EUX8, A0A067EV38, A0A067EV44, A0A067F655, A0A067F669, A0A067F6Z2, A0A067FID1, A0A067FK35, A0A067FNL3, A0A067FNL5, A0A067FRU2, A0A067GI42, A0A067GJW4, A0A067GL43, A0A067GP66, A0A067GVB3, A0A067GVP7, A0A067GWP9, A0A067GX18, A0A067H204, A0A067H4P6, A0A067HC00
Mixed, incl. Vacuolar protein sorting-associated protein 13, and Histone transcription regulator 3/CABIN1: A0A067D0E9, A0A067D5F0, A0A067EQC5, A0A067EV44, A0A067FID1, A0A067FK35, A0A067FNL3, A0A067FNL5, A0A067FRU2, A0A067GI42, A0A067GJW4, A0A067GL43, A0A067GP66, A0A067GVB3, A0A067GVP7, A0A067GWP9, A0A067GX18, A0A067H204, A0A067H4P6, A0A067HC00
Mixed, incl. Histone transcription regulator 3/CABIN1, and PH-BEACH domain: A0A067FID1, A0A067FK35, A0A067FNL3, A0A067FNL5, A0A067FRU2, A0A067GJW4, A0A067GP66, A0A067GWP9, A0A067GX18, A0A067H204, A0A067H4P6, A0A067HC00
Mostly uncharacterized, incl. Histone transcription regulator 3/CABIN1: A0A067FID1, A0A067FK35, A0A067FNL3, A0A067FNL5, A0A067FRU2, A0A067GJW4
Vacuolar protein sorting-associated protein 13, and Protein SWEETIE: A0A067D5F0, A0A067EV44, A0A067GI42, A0A067GL43, A0A067GVB3, A0A067GVP7
Mixed, incl. CBF/Mak21 family, and NUC153 domain: A0A067DSG6, A0A067E2Z8, A0A067EKQ0, A0A067F2P6, A0A067GF78, A0A067GGM0, A0A067GZP9, A0A067HAQ5
Protein SWEETIE: A0A067EUX8, A0A067EV38, A0A067F655, A0A067F669, A0A067F6Z2
Mixed, incl. Midasin, AAA lid domain 7, and Neurobeachin/BDCP, DUF4704: A0A067F416, A0A067FCP0, A0A067FG50, A0A067FXH3, A0A067G130, A0A067G137, A0A067G9L1, A0A067GND8, A0A067GNN8, A0A067H0L2
Protein retention in Golgi apparatus: A0A067F416, A0A067FXH3, A0A067G130, A0A067G137, A0A067G9L1
Regulation of ARF protein signal transduction, and C-terminal region of Mon2 protein: A0A067EDQ7, A0A067ENC6, A0A067EQX7, A0A067FLX7, A0A067FPJ0, A0A067FQD4, A0A067G2C5, A0A067G577, A0A067GE17, A0A067GE76, A0A067GE78
Regulation of vesicle fusion, and Thermospermine synthase activity: A0A067FPJ0, A0A067G2C5, A0A067G577, A0A067GE17, A0A067GE76, A0A067GE78
C-terminal region of Mon2 protein, and Sec7/BIG1-like, C-terminal domain: A0A067EDQ7, A0A067ENC6, A0A067EQX7, A0A067FLX7, A0A067FQD4
Mixed, incl. SUZ domain, and E3 ubiquitin-protein ligase SP1-like: A0A067DTV5, A0A067DX86, A0A067DXP3, A0A067E188, A0A067EF03, A0A067FRQ0, A0A067H2U0
Mostly uncharacterized, incl. Regulation of floral organ abscission, and MAP kinase activity: A0A067D466, A0A067D5A0, A0A067D5T3, A0A067D958, A0A067DDC9, A0A067DHH8, A0A067DK20, A0A067DK95, A0A067DKC6, A0A067DL74, A0A067DLI8, A0A067DLY6, A0A067DLY8, A0A067DM09, A0A067DQE1, A0A067DVW1, A0A067DYW2, A0A067E3C0, A0A067EC46, A0A067EHT7, A0A067EIA3, A0A067EQU0, A0A067EVD6, A0A067F447, A0A067F683, A0A067F691, A0A067F6C3, A0A067F8A3, A0A067F9E2, A0A067F9F2, A0A067FBG0, A0A067FDM5, A0A067FEQ3, A0A067FEV9, A0A067FHS4, A0A067FHU2, A0A067FIG3, A0A067FKN0, A0A067FKN6, A0A067FP86, A0A067FQV6, A0A067FUK0, A0A067G354, A0A067GAZ5, A0A067GBD4, A0A067GCY5, A0A067GF13, A0A067GHN4, A0A067GID2, A0A067GN74, A0A067GNA5, A0A067HAG2, A0A067HAT4, A0A067HFB2
Mixed, incl. Regulation of floral organ abscission, and MAP kinase activity: A0A067D466, A0A067D5A0, A0A067D5T3, A0A067D958, A0A067DDC9, A0A067DHH8, A0A067DK95, A0A067DKC6, A0A067DL74, A0A067DLI8, A0A067DLY6, A0A067DM09, A0A067DQE1, A0A067DVW1, A0A067E3C0, A0A067EC46, A0A067EHT7, A0A067EIA3, A0A067EQU0, A0A067EVD6, A0A067F447, A0A067F683, A0A067F691, A0A067F8A3, A0A067F9E2, A0A067F9F2, A0A067FBG0, A0A067FDM5, A0A067FEQ3, A0A067FHU2, A0A067FIG3, A0A067FKN0, A0A067FKN6, A0A067FP86, A0A067FUK0, A0A067GAZ5, A0A067GBD4, A0A067GCY5, A0A067GF13, A0A067GHN4, A0A067GID2, A0A067GN74, A0A067GNA5, A0A067HAG2, A0A067HAT4
Mostly uncharacterized, incl. Regulation of floral organ abscission, and Mitogen-activated protein (MAP) kinase, conserved site: A0A067D466, A0A067D5A0, A0A067D5T3, A0A067D958, A0A067DDC9, A0A067DHH8, A0A067DK95, A0A067DKC6, A0A067DL74, A0A067DLY6, A0A067DQE1, A0A067E3C0, A0A067EC46, A0A067EIA3, A0A067EQU0, A0A067F447, A0A067F683, A0A067F691, A0A067F8A3, A0A067F9E2, A0A067F9F2, A0A067FBG0, A0A067FDM5, A0A067FEQ3, A0A067FHU2, A0A067FIG3, A0A067FKN0, A0A067FP86, A0A067GAZ5, A0A067GBD4, A0A067GCY5, A0A067GHN4, A0A067GID2, A0A067GN74, A0A067GNA5, A0A067HAT4
Mostly uncharacterized, incl. Regulation of floral organ abscission, and Mitogen-activated protein (MAP) kinase, conserved site: A0A067D5A0, A0A067D5T3, A0A067D958, A0A067DDC9, A0A067DHH8, A0A067DK95, A0A067DKC6, A0A067DL74, A0A067DQE1, A0A067E3C0, A0A067EC46, A0A067EQU0, A0A067F447, A0A067F683, A0A067F691, A0A067F9E2, A0A067F9F2, A0A067FBG0, A0A067FDM5, A0A067FEQ3, A0A067FHU2, A0A067FKN0, A0A067FP86, A0A067GHN4, A0A067GID2, A0A067GNA5, A0A067HAT4
Mostly uncharacterized, incl. Mitogen-activated protein (MAP) kinase, conserved site, and Regulation of floral organ abscission: A0A067D5T3, A0A067DDC9, A0A067DHH8, A0A067DK95, A0A067DL74, A0A067DQE1, A0A067EC46, A0A067EQU0, A0A067F447, A0A067F683, A0A067F691, A0A067F9E2, A0A067F9F2, A0A067FBG0, A0A067FDM5, A0A067FEQ3, A0A067FHU2, A0A067FKN0, A0A067FP86, A0A067GID2, A0A067HAT4
Mixed, incl. Mitogen-activated protein (MAP) kinase, conserved site, and Receptor-like cytosolic serine/threonine-protein kinase RBK1/2/STUNTED: A0A067D5T3, A0A067DDC9, A0A067DHH8, A0A067DK95, A0A067DL74, A0A067DQE1, A0A067EC46, A0A067EQU0, A0A067F683, A0A067F691, A0A067F9F2, A0A067FBG0, A0A067FHU2, A0A067FKN0, A0A067GID2, A0A067HAT4
Mixed, incl. Mitogen-activated protein (MAP) kinase, conserved site, and Signal transduction by L1: A0A067D5T3, A0A067DHH8, A0A067DL74, A0A067DQE1, A0A067EC46, A0A067EQU0, A0A067F683, A0A067F9F2, A0A067FBG0, A0A067FHU2
Mixed, incl. EGF-like calcium-binding domain, and Mitogen-activated protein (MAP) kinase, conserved site: A0A067D5T3, A0A067DQE1, A0A067EQU0, A0A067FBG0, A0A067FHU2
Mixed, incl. Receptor-like cytosolic serine/threonine-protein kinase RBK1/2/STUNTED, and Receptor-like kinase WAK-like: A0A067DDC9, A0A067DK95, A0A067F691, A0A067FKN0, A0A067GID2, A0A067HAT4
